Pathway: Retinol metabolism - Macaca thibetana thibetana (Pere David's macaque)
KEGG pathway mthb00830
Organism: Macaca thibetana thibetana (Pere David's macaque) (Eukaryotes > Animals > Mammals > Primates)
The steps and any description are KEGG's general ones. This genome's genes are matched to them by orthology.
Class: Metabolism > Metabolism of cofactors and vitamins

## Reactions
beta-Carotene => Retinal. beta-Carotene + Oxygen <=> 2 Retinal (R00032, EC 1.13.11.63). Catalysed by beta-carotene 15,15'-dioxygenase: BCO1 (126943967).
Retinoate => all-trans-Retinoyl-beta-glucuronide. Retinoate + UDP-glucuronate <=> all-trans-Retinoyl-beta-glucuronide + UDP (R02902, EC 2.4.1.17). Catalysed by glucuronosyltransferase: 126932167, 126933130, 126933131, UGT2A1 (126955122), 126955126, 126955127, 126955129, UGT2B4 (126955130), UGT2A3 (126955131).
Retinoate => all-trans-18-Hydroxyretinoic acid. Retinoate + [Reduced NADPH---hemoprotein reductase] + Oxygen <=> all-trans-18-Hydroxyretinoic acid + [Oxidized NADPH---hemoprotein reductase] + H2O (R08390, EC 1.14.14.1, 1.14.14.-). Catalysed by cytochrome P450 family 1 subfamily A1: 126960000; cytochrome P450 family 2 subfamily C: 126962035, 126962036; cytochrome P450 family 26 subfamily A: 126962029; cytochrome P450 family 26 subfamily B: 126934032; cytochrome P450 family 26 subfamily C: 126962027; cytochrome P450 family 3 subfamily A4: 126950475; cytochrome P450 family 3 subfamily A5: 126950477; cytochrome P450 family 3 subfamily A7: 126950476; cytochrome P450 family 2 subfamily B6: 126942029; cytochrome P450 family 2 subfamily C8: 126962030, 126962037; cytochrome P450 family 2 subfamily C9: 126962028, 126962032; cytochrome P450 family 2 subfamily C18: 126962034, 126962041.
Retinoate => all-trans-5,6-Epoxyretinoic acid. Retinoate + NADPH + H+ + Oxygen <=> all-trans-5,6-Epoxyretinoic acid + NADP+ + H2O (R08391, EC 1.14.14.1, 1.14.14.-). Catalysed by cytochrome P450 family 2 subfamily S1: 126942144; cytochrome P450 family 3 subfamily A4: 126950475; cytochrome P450 family 3 subfamily A5: 126950477; cytochrome P450 family 2 subfamily B6: 126942029.
Retinoate => all-trans-4-Hydroxyretinoic acid. Retinoate + [Reduced NADPH---hemoprotein reductase] + Oxygen <=> all-trans-4-Hydroxyretinoic acid + [Oxidized NADPH---hemoprotein reductase] + H2O (R08392, EC 1.14.14.1, 1.14.14.-). Catalysed by cytochrome P450 family 1 subfamily A1: 126960000; cytochrome P450 family 1 subfamily A2: 126959999; cytochrome P450 family 2 subfamily C: 126962035, 126962036; cytochrome P450 family 2 subfamily S1: 126942144; cytochrome P450 family 2 subfamily W1: 126950565; cytochrome P450 family 26 subfamily A: 126962029; cytochrome P450 family 26 subfamily B: 126934032; cytochrome P450 family 26 subfamily C: 126962027; cytochrome P450 family 3 subfamily A4: 126950475; cytochrome P450 family 3 subfamily A5: 126950477; cytochrome P450 family 3 subfamily A7: 126950476; cytochrome P450 family 2 subfamily B6: 126942029; cytochrome P450 family 2 subfamily C8: 126962030, 126962037; cytochrome P450 family 2 subfamily C9: 126962028, 126962032; cytochrome P450 family 2 subfamily C18: 126962034, 126962041.
Retinal => Retinoate. Retinal + Oxygen + H2O <=> Retinoate + Hydrogen peroxide (R02125, EC 1.2.3.1). Catalysed by aldehyde oxidase: 126932103, 126932129, 126932306.
11-cis-Retinal <=> 11-cis-Retinol. 11-cis-Retinol + NAD+ <=> 11-cis-Retinal + NADH + H+ (R03048, EC 1.1.1.315, 1.1.1.-). Catalysed by 11-cis-retinol dehydrogenase / 3alpha-hydroxysteroid dehydrogenase: RDH5 (126931137); retinol dehydrogenase 10: RDH10 (126961696).
11-cis-Retinol => 11-cis-Retinyl palmitate. Palmitoyl-CoA + 11-cis-Retinol <=> CoA + 11-cis-Retinyl palmitate (R08381, EC 2.3.1.76). Catalysed by diacylglycerol O-acyltransferase 1: DGAT1 (126961006).
11-cis-Retinol => 11-cis-Retinyl palmitate. Palmitoylphosphatidylcholine + 11-cis-Retinol <=> 11-cis-Retinyl palmitate + 2-Acyl-sn-glycero-3-phosphocholine (R08389, EC 2.3.1.135). Catalysed by phosphatidylcholine-retinol O-acyltransferase: LRAT (126955082).
11-cis-Retinal <=> 11-cis-Retinol. 11-cis-Retinol + NADP+ <=> 11-cis-Retinal + NADPH + H+ (R08380, EC 1.1.1.-). Catalysed by retinol dehydrogenase 10: RDH10; retinol dehydrogenase 11: RDH11 (126958655).
9-cis-Retinol <=> 9-cis-Retinal. 9-cis-Retinol + NAD+ <=> 9-cis-Retinal + NADH + H+ (R08382, EC 1.1.1.315). Catalysed by 11-cis-retinol dehydrogenase / 3alpha-hydroxysteroid dehydrogenase: RDH5.
9-cis-Retinal => 9-cis-Retinoic acid. 9-cis-Retinal + Oxygen + H2O <=> 9-cis-Retinoic acid + Hydrogen peroxide (R08384, EC 1.2.3.1). Catalysed by aldehyde oxidase: 126932103, 126932129, 126932306.
9-cis-Retinol <=> 9-cis-Retinal. 9-cis-Retinol + NADP+ <=> 9-cis-Retinal + NADPH + H+ (R08383, EC 1.1.1.-). Catalysed by retinol dehydrogenase 11: RDH11; retinol dehydrogenase 12: RDH12 (126958656).
Retinol <=> Retinal. Retinol + NAD+ <=> Retinal + NADH + H+ (R02124, EC 1.1.1.1, 1.1.1.105). Catalysed by S-(hydroxymethyl)glutathione dehydrogenase / alcohol dehydrogenase: 126941398, ADH5 (126954777); retinol dehydrogenase / 3alpha-hydroxysteroid dehydrogenase: DHRS9 (126932015); 17beta-estradiol 17-dehydrogenase / all-trans-retinol dehydrogenase (NAD+) / 3alpha(17beta)-hydroxysteroid dehydrogenase (NAD+): HSD17B6 (126930391); alcohol dehydrogenase 1/7: 126954774, 126954775, 126954776, ADH7 (126954779); alcohol dehydrogenase 6: ADH6 (126954778); alcohol dehydrogenase 4: ADH4 (126954772); all-trans-retinol dehydrogenase (NAD+): SDR16C5 (126961730); dehydrogenase/reductase SDR family member 7C: DHRS7C (126939741).
Retinol => Retinyl ester. Acyl-CoA + Retinol <=> CoA + Retinyl ester (R02366, EC 2.3.1.76). Catalysed by diacylglycerol O-acyltransferase 1: DGAT1; diacylglycerol O-acyltransferase 2-like protein 4: AWAT2 (126946200).
Retinyl ester => Retinol. Retinyl palmitate + H2O <=> Retinol + Hexadecanoic acid (R02368, EC 3.1.1.-). Catalysed by patatin-like phospholipase domain-containing protein 4: PNPLA4 (126946653).
Retinol <=> Retinyl palmitate. Palmitoyl-CoA + Retinol <=> CoA + Retinyl palmitate (R02367, EC 2.3.1.76). Catalysed by diacylglycerol O-acyltransferase 1: DGAT1; diacylglycerol O-acyltransferase 2-like protein 4: AWAT2.
Retinol => all-trans-13,14-Dihydroretinol. all-trans-13,14-Dihydroretinol + Acceptor <=> Retinol + Reduced acceptor (R07163, EC 1.3.99.23). Catalysed by all-trans-retinol 13,14-reductase: 126934391.
Retinol <=> Retinal. Retinol + NADP+ <=> Retinal + NADPH + H+ (R08379, EC 1.1.1.300, 1.1.1.-). Catalysed by short-chain dehydrogenase/reductase 3: DHRS3 (126953389); retinol dehydrogenase 8: RDH8 (126942901); retinol dehydrogenase 10: RDH10; retinol dehydrogenase 11: RDH11; retinol dehydrogenase 12: RDH12; retinol dehydrogenase 13: RDH13 (126943232).
Retinol => Retinyl ester. Phosphatidylcholine + Retinol <=> 2-Acyl-sn-glycero-3-phosphocholine + Retinyl ester (R08387, EC 2.3.1.135). Catalysed by phosphatidylcholine-retinol O-acyltransferase: LRAT.
Retinyl ester => 11-cis-Retinol. Retinyl ester + H2O <=> 11-cis-Retinol + Fatty acid (R08388, EC 3.1.1.64). Catalysed by retinoid isomerohydrolase / lutein isomerase: RPE65 (126962922).
Retinol => all-trans-3,4-Didehydroretinol. Retinol + 2 Reduced adrenal ferredoxin + 2 H+ + Oxygen <=> all-trans-3,4-Didehydroretinol + 2 Oxidized adrenal ferredoxin + 2 H2O (R11952, EC 1.14.19.53). Catalysed by all-trans-retinol 3,4-desaturase: 126933065.
